Protein glycosylation in Penicilliopsis zonata CBS 506.65

Class: Protein modification. Proteins placed by automatic annotation (unreviewed entries).

Member: UDP-N-acetylglucosamine--dolichyl-phosphate N-acetylglucosaminephosphotransferase (EC 2.7.8.15). Genes: ASPZODRAFT_166960 (A0A1L9SHQ6)
  a di-trans,poly-cis-dolichyl phosphate + UDP-N-acetyl-alpha-D-glucosamine = an N-acetyl-alpha-D-glucosaminyl-diphospho-di-trans,poly-cis-dolichol + UMP [RHEA:13289]
Member: dolichyldiphosphatase (EC 3.6.1.43). Genes: ASPZODRAFT_876470 (A0A1L9S9J9)
  a di-trans,poly-cis-dolichyl diphosphate + H2O = a di-trans,poly-cis-dolichyl phosphate + phosphate + H(+) [RHEA:14385]
Member: dolichyl-phosphate-mannose--protein mannosyltransferase (EC 2.4.1.109). Genes: ASPZODRAFT_136291 (A0A1L9S8E8), ASPZODRAFT_2085059 (A0A1L9SGG5)
  a di-trans,poly-cis-dolichyl beta-D-mannosyl phosphate + L-seryl-[protein] = 3-O-(alpha-D-mannosyl)-L-seryl-[protein] + a di-trans,poly-cis-dolichyl phosphate + H(+) [RHEA:17377]
  a di-trans,poly-cis-dolichyl beta-D-mannosyl phosphate + L-threonyl-[protein] = 3-O-(alpha-D-mannosyl)-L-threonyl-[protein] + a di-trans,poly-cis-dolichyl phosphate + H(+) [RHEA:53396]
Member: dolichyl-phosphate beta-D-mannosyltransferase (EC 2.4.1.83). Genes: ASPZODRAFT_148768 (A0A1L9SWC6)
  a di-trans,poly-cis-dolichyl phosphate + GDP-alpha-D-mannose = a di-trans,poly-cis-dolichyl beta-D-mannosyl phosphate + GDP [RHEA:21184]
Member: dolichyl-diphosphooligosaccharide--protein glycotransferase (EC 2.4.99.18). Genes: ASPZODRAFT_133299 (A0A1L9SGK9)
  a di-trans,poly-cis-dolichyl diphosphooligosaccharide + L-asparaginyl-[protein] = N(4)-(oligosaccharide-(1->4)-N-acetyl-beta-D-glucosaminyl-(1->4)-N-acetyl-beta-D-glucosaminyl)-L-asparaginyl-[protein] + a di-trans,poly-cis-dolichyl diphosphate + H(+) [RHEA:22980]
Member: GDP-Man:Man1GlcNAc2-PP-dolichol alpha-1,3-mannosyltransferase (EC 2.4.1.132); GDP-Man:Man2GlcNAc2-PP-dolichol alpha-1,6-mannosyltransferase (EC 2.4.1.257). Genes: ASPZODRAFT_127056 (A0A1L9SVF9)
  a beta-D-Man-(1->4)-beta-D-GlcNAc-(1->4)-alpha-D-GlcNAc-diphospho-di-trans,poly-cis-dolichol + GDP-alpha-D-mannose = an alpha-D-Man-(1->3)-beta-D-Man-(1->4)-beta-D-GlcNAc-(1->4)-alpha-D-GlcNAc-diphospho-di-trans,poly-cis-dolichol + GDP + H(+) [RHEA:29515]
  an alpha-D-Man-(1->3)-beta-D-Man-(1->4)-beta-D-GlcNAc-(1->4)-alpha-D-GlcNAc-diphospho-di-trans,poly-cis-dolichol + GDP-alpha-D-mannose = an alpha-D-Man-(1->3)-[alpha-D-Man-(1->6)]-beta-D-Man-(1->4)-beta-D-GlcNAc-(1->4)-alpha-D-GlcNAc-diphospho-di-trans,poly-cis-dolichol + GDP + H(+) [RHEA:29519]
Member: GDP-Man:Man3GlcNAc2-PP-dolichol alpha-1,2-mannosyltransferase (EC 2.4.1.131). Genes: ASPZODRAFT_64276 (A0A1L9SK72)
  an alpha-D-Man-(1->3)-[alpha-D-Man-(1->6)]-beta-D-Man-(1->4)-beta-D-GlcNAc-(1->4)-alpha-D-GlcNAc-diphospho-di-trans,poly-cis-dolichol + 2 GDP-alpha-D-mannose = an alpha-D-Man-(1->2)-alpha-D-Man-(1->2)-alpha-D-Man-(1->3)-[alpha-D-Man-(1->6)]-beta-D-Man-(1->4)-beta-D-GlcNAc-(1->4)-alpha-D-GlcNAc-diphospho-di-trans,poly-cis-dolichol + 2 GDP + 2 H(+) [RHEA:29523]
Member: dolichyl-P-Man:Man5GlcNAc2-PP-dolichol alpha-1,3-mannosyltransferase (EC 2.4.1.258). Genes: ASPZODRAFT_138068 (A0A1L9SV48)
  an alpha-D-Man-(1->2)-alpha-D-Man-(1->2)-alpha-D-Man-(1->3)-[alpha-D-Man-(1->6)]-beta-D-Man-(1->4)-beta-D-GlcNAc-(1->4)-alpha-D-GlcNAc-diphospho-di-trans,poly-cis-dolichol + a di-trans,poly-cis-dolichyl beta-D-mannosyl phosphate = an alpha-D-Man-(1->2)-alpha-D-Man-(1->2)-alpha-D-Man-(1->3)-[alpha-D-Man-(1->3)-alpha-D-Man-(1->6)]-beta-D-Man-(1->4)-beta-D-GlcNAc-(1->4)-alpha-D-GlcNAc-diphospho-di-trans,poly-cis-dolichol + a di-trans,poly-cis-dolichyl phosphate + H(+) [RHEA:29527]
Member: dolichyl-P-Man:Man7GlcNAc2-PP-dolichol alpha-1,6-mannosyltransferase (EC 2.4.1.260). Genes: ASPZODRAFT_140213 (A0A1L9SPX0)
  an alpha-D-Man-(1->2)-alpha-D-Man-(1->2)-alpha-D-Man-(1->3)-[alpha-D-Man-(1->2)-alpha-D-Man-(1->3)-alpha-D-Man-(1->6)]-beta-D-Man-(1->4)-beta-D-GlcNAc-(1->4)-alpha-D-GlcNAc-diphospho-di-trans,poly-cis-dolichol + a di-trans,poly-cis-dolichyl beta-D-mannosyl phosphate = an alpha-D-Man-(1->2)-alpha-D-Man-(1->2)-alpha-D-Man-(1->3)-[alpha-D-Man-(1->2)-alpha-D-Man-(1->3)-[alpha-D-Man-(1->6)]-alpha-D-Man-(1->6)]-beta-D-Man-(1->4)-beta-D-GlcNAc-(1->4)-alpha-D-GlcNAc-diphospho-di-trans,poly-cis-dolichol + a di-trans,poly-cis-dolichyl phosphate + H(+) [RHEA:29535]
Member: dolichyl-P-Glc:Glc2Man9GlcNAc2-PP-dolichol alpha-1,2-glucosyltransferase (EC 2.4.1.256). Genes: ASPZODRAFT_159535 (A0A1L9SHX4)
  an alpha-D-Glc-(1->3)-alpha-D-Glc-(1->3)-alpha-D-Man-(1->2)-alpha-D-Man-(1->2)-alpha-D-Man-(1->3)-[alpha-D-Man-(1->2)-alpha-D-Man-(1->3)-[alpha-D-Man-(1->2)-alpha-D-Man-(1->6)]-alpha-D-Man-(1->6)]-beta-D-Man-(1->4)-beta-D-GlcNAc-(1->4)-alpha-D-GlcNAc-diphospho-di-trans,poly-cis-dolichol + a di-trans,poly-cis-dolichyl beta-D-glucosyl phosphate = a alpha-D-Glc-(1->2)-alpha-D-Glc-(1->3)-alpha-D-Glc-(1->3)-alpha-D-Man-(1->2)-alpha-D-Man-(1->2)-alpha-D-Man-(1->3)-[alpha-D-Man-(1->2)-alpha-D-Man-(1->3)-[alpha-D-Man-(1->2)-alpha-D-Man-(1->6)]-alpha-D-Man-(1->6)]-beta-D-Man-(1->4)-beta-D-GlcNAc-(1->4)-alpha-D-GlcNAc-diphospho-di-trans,poly-cis-dolichol + a di-trans,poly-cis-dolichyl phosphate + H(+) [RHEA:29543]
Member: dolichyl-P-Glc:Glc1Man9GlcNAc2-PP-dolichol alpha-1,3-glucosyltransferase (EC 2.4.1.265). Genes: ASPZODRAFT_127298 (A0A1L9SVM8)
  an alpha-D-Glc-(1->3)-alpha-D-Man-(1->2)-alpha-D-Man-(1->2)-alpha-D-Man-(1->3)-[alpha-D-Man-(1->2)-alpha-D-Man-(1->3)-[alpha-D-Man-(1->2)-alpha-D-Man-(1->6)]-alpha-D-Man-(1->6)]-beta-D-Man-(1->4)-beta-D-GlcNAc-(1->4)-alpha-D-GlcNAc-diphospho-di-trans,poly-cis-dolichol + a di-trans,poly-cis-dolichyl beta-D-glucosyl phosphate = an alpha-D-Glc-(1->3)-alpha-D-Glc-(1->3)-alpha-D-Man-(1->2)-alpha-D-Man-(1->2)-alpha-D-Man-(1->3)-[alpha-D-Man-(1->2)-alpha-D-Man-(1->3)-[alpha-D-Man-(1->2)-alpha-D-Man-(1->6)]-alpha-D-Man-(1->6)]-beta-D-Man-(1->4)-beta-D-GlcNAc-(1->4)-alpha-D-GlcNAc-diphospho-di-trans,poly-cis-dolichol + a di-trans,poly-cis-dolichyl phosphate + H(+) [RHEA:31307]
Member: ditrans,polycis-polyprenyl diphosphate synthase [(2E,6E)-farnesyl diphosphate specific] (EC 2.5.1.87). Genes: ASPZODRAFT_103126 (A0A1L9S957)
  n isopentenyl diphosphate + (2E,6E)-farnesyl diphosphate = a di-trans,poly-cis-polyprenyl diphosphate + n diphosphate [RHEA:53008]
Member: dolichyl-phosphate-mannose--protein mannosyltransferase (EC 2.4.1.109). Genes: ASPZODRAFT_135691 (A0A1L9SAI7)
  a di-trans,poly-cis-dolichyl beta-D-mannosyl phosphate + L-threonyl-[protein] = 3-O-(alpha-D-mannosyl)-L-threonyl-[protein] + a di-trans,poly-cis-dolichyl phosphate + H(+) [RHEA:53396]
  a di-trans,poly-cis-dolichyl beta-D-mannosyl phosphate + L-seryl-[protein] = 3-O-(alpha-D-mannosyl)-L-seryl-[protein] + a di-trans,poly-cis-dolichyl phosphate + H(+) [RHEA:17377]
Member: mannosyl-oligosaccharide 1,2-alpha-mannosidase (EC 3.2.1.113). Genes: ASPZODRAFT_69265 (A0A1L9SEU7), ASPZODRAFT_141057 (A0A1L9SJX6)
  N(4)-(alpha-D-Man-(1->2)-alpha-D-Man-(1->2)-alpha-D-Man-(1->3)-[alpha-D-Man-(1->3)-[alpha-D-Man-(1->2)-alpha-D-Man-(1->6)]-alpha-D-Man-(1->6)]-beta-D-Man-(1->4)-beta-D-GlcNAc-(1->4)-beta-D-GlcNAc)-L-asparaginyl-[protein] (N-glucan mannose isomer 8A1,2,3B1,3) + 3 H2O = N(4)-(alpha-D-Man-(1->3)-[alpha-D-Man-(1->3)-[alpha-D-Man-(1->6)]-alpha-D-Man-(1->6)]-beta-D-Man-(1->4)-beta-D-GlcNAc-(1->4)-beta-D-GlcNAc)-L-asparaginyl-[protein] (N-glucan mannose isomer 5A1,2) + 3 beta-D-mannose [RHEA:56028]
  N(4)-(alpha-D-Man-(1->2)-alpha-D-Man-(1->2)-alpha-D-Man-(1->3)-[alpha-D-Man-(1->2)-alpha-D-Man-(1->3)-[alpha-D-Man-(1->2)-alpha-D-Man-(1->6)]-alpha-D-Man-(1->6)]-beta-D-Man-(1->4)-beta-D-GlcNAc-(1->4)-beta-D-GlcNAc)-L-asparaginyl-[protein] (N-glucan mannose isomer 9A1,2,3B1,2,3) + 4 H2O = N(4)-(alpha-D-Man-(1->3)-[alpha-D-Man-(1->3)-[alpha-D-Man-(1->6)]-alpha-D-Man-(1->6)]-beta-D-Man-(1->4)-beta-D-GlcNAc-(1->4)-beta-D-GlcNAc)-L-asparaginyl-[protein] (N-glucan mannose isomer 5A1,2) + 4 beta-D-mannose [RHEA:56008]
Member: polyprenal reductase (EC 1.3.1.94). Genes: ASPZODRAFT_15109 (A0A1L9SK96)
  a di-trans,poly-cis-dolichal + NADP(+) = a di-trans,poly-cis-polyprenal + NADPH + H(+) [RHEA:80727]
Other members. Genes: ASPZODRAFT_137222 (A0A1L9S635), ASPZODRAFT_146295 (A0A1L9S7Z0), ASPZODRAFT_72592 (A0A1L9SAG9), ASPZODRAFT_27215 (A0A1L9SBQ5), ASPZODRAFT_132427 (A0A1L9SGI9), ASPZODRAFT_151162 (A0A1L9SKL2), ASPZODRAFT_63878 (A0A1L9SLF6), ASPZODRAFT_150453 (A0A1L9SLV0), ASPZODRAFT_62205 (A0A1L9SM07), ASPZODRAFT_150618 (A0A1L9SMA0), ASPZODRAFT_61441 (A0A1L9SPL6), ASPZODRAFT_149450 (A0A1L9SSD2), ASPZODRAFT_148662 (A0A1L9SWE6)
